Pathway: Purine metabolism - Caldisphaera lagunensis
KEGG pathway clg00230
Organism: Caldisphaera lagunensis (Prokaryotes > Archaea > Thermoproteota > Caldisphaera)
Projected from a reference pathway through KEGG orthologs, so not all of it need apply to this organism.
Class: Metabolism > Nucleotide metabolism

Guanine ribonucleotide biosynthesis, IMP => GDP,GTP (module M00050, partly present)
1) IMP => Xanthosine 5'-phosphate. IMP + NAD+ + H2O <=> Xanthosine 5'-phosphate + NADH + H+ (R01130, EC 1.1.1.205). Catalysed by IMP dehydrogenase: Calag_0511.
2) Xanthosine 5'-phosphate => GMP. ATP + Xanthosine 5'-phosphate + Ammonia <=> AMP + Diphosphate + GMP (R01230, EC 6.3.5.2). Catalysed by GMP synthase (glutamine-hydrolysing): Calag_0509. Alternatively: ATP + Xanthosine 5'-phosphate + L-Glutamine + H2O <=> AMP + Diphosphate + GMP + L-Glutamate (R01231, EC 6.3.5.2). Catalysed by GMP synthase (glutamine-hydrolysing): Calag_0509.
3) GMP <=> GDP. Reaction R00332. No gene is listed for this step.
4) GDP <=> GTP. ATP + GDP <=> ADP + GTP (R00330, EC 2.7.4.6). Catalysed by nucleoside-diphosphate kinase: Calag_0452.

Deoxyribonucleotide biosynthesis, ADP/GDP/CDP/UDP => dATP/dGTP/dCTP/dUTP (module M00053, partly present)
1) ADP => dADP. dADP + Thioredoxin disulfide + H2O <=> Thioredoxin + ADP (R02017, EC 1.17.4.1). Catalysed by ribonucleoside-diphosphate reductase alpha chain: Calag_1219.
2) dADP <=> dATP. ATP + dADP <=> ADP + dATP (R01137, EC 2.7.4.6). Catalysed by nucleoside-diphosphate kinase: Calag_0452.
3) New starting compound: GDP => dGDP. dGDP + Thioredoxin disulfide + H2O <=> GDP + Thioredoxin (R02019, EC 1.17.4.1). Catalysed by ribonucleoside-diphosphate reductase alpha chain: Calag_1219.
4) dGDP <=> dGTP. ATP + dGDP <=> ADP + dGTP (R01857, EC 2.7.4.6). Catalysed by nucleoside-diphosphate kinase: Calag_0452.
5) New starting compound: CDP => dCDP. dCDP + Thioredoxin disulfide + H2O <=> Thioredoxin + CDP (R02024, EC 1.17.4.1). Catalysed by ribonucleoside-diphosphate reductase alpha chain: Calag_1219.
6) dCDP => dCTP. ATP + dCDP <=> ADP + dCTP (R02326, EC 2.7.4.6). Catalysed by nucleoside-diphosphate kinase: Calag_0452.
7) New starting compound: UDP => dUDP. dUDP + Thioredoxin disulfide + H2O <=> Thioredoxin + UDP (R02018, EC 1.17.4.1). Catalysed by ribonucleoside-diphosphate reductase alpha chain: Calag_1219.
8) dUDP => dUTP. ATP + dUDP <=> ADP + dUTP (R02331, EC 2.7.4.6). Catalysed by nucleoside-diphosphate kinase: Calag_0452.

Adenine ribonucleotide biosynthesis, IMP => ADP,ATP (module M00049, partly present)
1) IMP => N6-(1,2-Dicarboxyethyl)-AMP. Reaction R01135. No gene is listed for this step.
2) N6-(1,2-Dicarboxyethyl)-AMP => AMP. Reaction R01083. No gene is listed for this step.
3) AMP <=> ADP. ATP + AMP <=> 2 ADP (R00127, EC 2.7.4.3). Catalysed by adenylate kinase: Calag_0372; adenylate kinase: Calag_1259.
4) ADP <=> ATP. ATP + NDP <=> ADP + Nucleoside triphosphate (R00331, EC 2.7.4.6). Catalysed by nucleoside-diphosphate kinase: Calag_0452.

Further reactions
  IMP => Inosine. IMP + H2O <=> Inosine + Orthophosphate (R01126, EC 3.1.3.5). Catalysed by 5'/3'-nucleotidase: Calag_1148.
  AMP => Adenosine. AMP + H2O <=> Adenosine + Orthophosphate (R00183, EC 3.1.3.5). Catalysed by 5'/3'-nucleotidase: Calag_1148.
  GMP => Guanosine. GMP + H2O <=> Guanosine + Orthophosphate (R01227, EC 3.1.3.5). Catalysed by 5'/3'-nucleotidase: Calag_1148.
  D-Ribose 5-phosphate => 5-Phospho-alpha-D-ribose 1-diphosphate. ATP + D-Ribose 5-phosphate <=> AMP + 5-Phospho-alpha-D-ribose 1-diphosphate (R01049, EC 2.7.6.1). Catalysed by ribose-phosphate pyrophosphokinase: Calag_0579.
  Adenine => Hypoxanthine. Adenine + H2O <=> Hypoxanthine + Ammonia (R01244, EC 3.5.4.2). Catalysed by adenine deaminase: Calag_0510.
  dAMP <=> dADP. ATP + dAMP <=> ADP + dADP (R01547, EC 2.7.4.3). Catalysed by adenylate kinase: Calag_0372; adenylate kinase: Calag_1259.
  dAMP <=> Deoxyadenosine. dAMP + H2O <=> Deoxyadenosine + Orthophosphate (R02088, EC 3.1.3.5). Catalysed by 5'/3'-nucleotidase: Calag_1148.
  Xanthosine 5'-phosphate => Xanthosine. Xanthosine 5'-phosphate + H2O <=> Xanthosine + Orthophosphate (R02719, EC 3.1.3.5). Catalysed by 5'/3'-nucleotidase: Calag_1148.
  Carbamoyl phosphate => HCO3- + Ammonia. ATP + Ammonia + HCO3- <=> ADP + Carbamoyl phosphate + H2O (R00150, EC 2.7.2.2). Catalysed by carbamate kinase: Calag_1337.
  ADP => P1,P4-Bis(5'-adenosyl)tetraphosphate. ADP + ATP <=> Orthophosphate + P1,P4-Bis(5'-adenosyl)tetraphosphate (R00126, EC 2.7.7.53). Catalysed by ATP adenylyltransferase: Calag_0009.
  ATP => ADP. ATP + H2O <=> ADP + Orthophosphate (R00086, EC 3.6.1.15). Catalysed by nucleoside-triphosphatase: Calag_1190.
  ATP => 3',5'-Cyclic AMP. ATP <=> 3',5'-Cyclic AMP + Diphosphate (R00089, EC 4.6.1.1). Catalysed by adenylate cyclase, class 2: Calag_1179.
  dGTP => dGMP. dGTP + H2O <=> dGMP + Diphosphate (R01855, EC 3.6.1.-). Catalysed by XTP/dITP diphosphohydrolase: Calag_0225.
  dGMP <=> Deoxyguanosine. dGMP + H2O <=> Deoxyguanosine + Orthophosphate (R01968, EC 3.1.3.5). Catalysed by 5'/3'-nucleotidase: Calag_1148.
  dZDP => dZTP. dZDP + ATP <=> dZTP + ADP (R12853, EC 2.7.4.6). Catalysed by nucleoside-diphosphate kinase: Calag_0452.
  GTP => 3',5'-Cyclic GMP. GTP <=> 3',5'-Cyclic GMP + Diphosphate (R00434, EC 4.6.1.1). Catalysed by adenylate cyclase, class 2: Calag_1179.
  IDP <=> ITP. ATP + IDP <=> ADP + ITP (R00722, EC 2.7.4.6). Catalysed by nucleoside-diphosphate kinase: Calag_0452.
  ITP => IMP. ITP + H2O <=> IMP + Diphosphate (R00720, EC 3.6.1.66). Catalysed by XTP/dITP diphosphohydrolase: Calag_0225.
  alpha-D-Ribose 1-phosphate <=> D-Ribose 5-phosphate (R01057, EC 5.4.2.2, 5.4.2.7). Catalysed by phosphomannomutase / phosphoglucomutase: Calag_0032; phosphopentomutase: Calag_0417.
  XTP => Xanthosine 5'-phosphate. XTP + H2O <=> Xanthosine 5'-phosphate + Diphosphate (R02720, EC 3.6.1.66). Catalysed by XTP/dITP diphosphohydrolase: Calag_0225.
  dIDP <=> dITP. ATP + dIDP <=> ADP + dITP (R03530, EC 2.7.4.6). Catalysed by nucleoside-diphosphate kinase: Calag_0452.
  dITP => 2'-Deoxyinosine 5'-phosphate. dITP + H2O <=> 2'-Deoxyinosine 5'-phosphate + Diphosphate (R03531, EC 3.6.1.66). Catalysed by XTP/dITP diphosphohydrolase: Calag_0225.
  3'-AMP => Adenosine. 3'-AMP + H2O <=> Adenosine + Orthophosphate (R01562, EC 3.1.3.6). Catalysed by 5'/3'-nucleotidase: Calag_1148.
  Guanosine 3'-phosphate => Guanosine. Guanosine 3'-phosphate + H2O <=> Guanosine + Orthophosphate (R02148, EC 3.1.3.6). Catalysed by 5'/3'-nucleotidase: Calag_1148.
  Sulfate => Adenylyl sulfate. ATP + Sulfate <=> Diphosphate + Adenylyl sulfate (R00529, EC 2.7.7.4). Catalysed by sulfate adenylyltransferase: Calag_1057.
  Adenylyl sulfate => 3'-Phosphoadenylyl sulfate. ATP + Adenylyl sulfate <=> ADP + 3'-Phosphoadenylyl sulfate (R00509, EC 2.7.1.25). Catalysed by adenylylsulfate kinase: Calag_1059.
  Adenylyl sulfate => P1,P4-Bis(5'-adenosyl)tetraphosphate. Adenylyl sulfate + ATP <=> Sulfate + P1,P4-Bis(5'-adenosyl)tetraphosphate (R01618, EC 2.7.7.53). Catalysed by ATP adenylyltransferase: Calag_0009.

Modules complete in this genome
  PRPP biosynthesis, ribose-5P => PRPP (M00005)
